IMP biosynthesis via salvage pathway in Thalassospira profundimaris

Class: Purine metabolism. Proteins placed by automatic annotation (unreviewed entries).

Sub-pathway: IMP from hypoxanthine
Step 1 of 1: hypoxanthine phosphoribosyltransferase (EC 2.4.2.8). Genes: TH30_06505 (A0A367X0G8), TH25_03460 (A0A367XKB5)
  IMP + diphosphate = hypoxanthine + 5-phospho-alpha-D-ribose 1-diphosphate [RHEA:17973]
  GMP + diphosphate = guanine + 5-phospho-alpha-D-ribose 1-diphosphate [RHEA:25424]
